GRIN3A: predicted functional interactions
Reactome functional interaction network. Organism: Homo sapiens.

- GRIN3A has a predicted functional interaction (classifier score) with GRIN3B (0.94).